D-glycero-D-manno-heptose 7-phosphate biosynthesis in Ramlibacter tataouinensis TTB310

Class: Carbohydrate biosynthesis. Proteins placed by automatic annotation (unreviewed entries).

Sub-pathway: D-glycero-alpha-D-manno-heptose 7-phosphate and D-glycero-beta-D-manno-heptose 7-phosphate from sedoheptulose 7-phosphate
Step 1 of 1: D-sedoheptulose-7-phosphate isomerase (EC 5.3.1.28). Genes: gmhA (Rta_04800, F5XVI0)
  2 D-sedoheptulose 7-phosphate = D-glycero-alpha-D-manno-heptose 7-phosphate + D-glycero-beta-D-manno-heptose 7-phosphate [RHEA:27489]
